A KEGG organism pathway
Organism: Anaerosinus gibii (Prokaryotes > Bacteria > other Bacillota > Anaerosinus)
Derived from the reference map by orthology, which does not show that the pathway is active here.
Only part of this genome's gene assignments is listed here.

[Interactions and regulation (reference wiring, genes placed by orthology)]
* bla inhibits beta-Lactam antibiotics.
* beta-Lactam antibiotics inhibits P3F81_05555 [mrcA], mrdA and the complex of P3F81_10090 [acrB] + P3F81_01485 [tolC].

[Genes]
* P3F81_05555: penicillin-binding protein 1A [K05366; EC 2.4.99.28, 3.4.16.4]
* mrdA (P3F81_03570): penicillin-binding protein 2 [K05515; EC 3.4.16.4]
* P3F81_01485: TolC family protein [K12340]
* bla (P3F81_02845): class A beta-lactamase [K17836; EC 3.5.2.6]
* P3F81_10090: multidrug efflux RND transporter permease subunit [K18138]

The pathway described above: beta-Lactam resistance - Anaerosinus gibii
KEGG pathway sgbi01501
Class: Human Diseases > Drug resistance: antimicrobial
